One subsystem of EMBL GEMs Thaumasiovibrio subtropicus C4V358, a genome-scale metabolic model of Thaumasiovibrio subtropicus C4V358: 14 reactions and 16 genes.
The model file names no subsystems; reactions are grouped by the subsystem or pathway that their identifiers have in BiGG, VMH, KEGG or MetaCyc, so a group may be only a fragment of its pathway.

1. Phosphoribosylpyrophosphate synthetase, EC 2.7.6.1
   ATP + Alpha-D-Ribose 5-phosphate <-> AMP + H+ + 5-Phospho-alpha-D-ribose 1-diphosphate  (cytosol)
   Genes: WP_087019500.1 or WP_087019697.1

2. ATP phosphoribosyltransferase, EC 2.4.2.17
   ATP + 5-Phospho-alpha-D-ribose 1-diphosphate -> Diphosphate + 1-(5-Phosphoribosyl)-ATP  (cytosol)
   Genes: WP_087026009.1

3. Phosphoribosyl-ATP pyrophosphatase, EC 3.6.1.31
   H2O + 1-(5-Phosphoribosyl)-ATP -> H+ + Diphosphate + 1-(5-Phosphoribosyl)-AMP  (cytosol)
   Genes: WP_087025987.1

4. Phosphoribosyl-AMP cyclohydrolase, EC 3.5.4.19
   H2O + 1-(5-Phosphoribosyl)-AMP -> 1-(5-Phosphoribosyl)-5-[(5-phosphoribosylamino)methylideneamino]imidazole-4-carboxamide  (cytosol)
   Genes: WP_087025987.1

5. 1-(5-phosphoribosyl)-5-[(5-phosphoribosylamino)methylideneamino)imidazole-4-carboxamide isomerase, EC 5.3.1.16
   1-(5-Phosphoribosyl)-5-[(5-phosphoribosylamino)methylideneamino]imidazole-4-carboxamide <-> 5-[(5-phospho-1-deoxyribulos-1-ylamino)methylideneamino]-1-(5-phosphoribosyl)imidazole-4-carboxamide  (cytosol)
   Genes: WP_087025993.1

6. Imidazole-glycerol-3-phosphate synthase, EC 4.1.3.-
   L-Glutamine + 5-[(5-phospho-1-deoxyribulos-1-ylamino)methylideneamino]-1-(5-phosphoribosyl)imidazole-4-carboxamide -> 5-Amino-1-(5-Phospho-D-ribosyl)imidazole-4-carboxamide + D-erythro-1-(Imidazol-4-yl)glycerol 3-phosphate + L-Glutamate + H+  (cytosol)
   Genes: WP_087025990.1 and WP_087025996.1

7. Imidazoleglycerol-phosphate dehydratase, EC 4.2.1.19
   D-erythro-1-(Imidazol-4-yl)glycerol 3-phosphate -> H2O + 3-(Imidazol-4-yl)-2-oxopropyl phosphate  (cytosol)
   Genes: WP_087026000.1

8. Histidinol-phosphate transaminase, EC 2.6.1.9
   L-Glutamate + 3-(Imidazol-4-yl)-2-oxopropyl phosphate -> 2-Oxoglutarate + L-Histidinol phosphate  (cytosol)
   Genes: WP_087026004.1

9. Histidinol-phosphatase, EC 3.1.3.15
   H2O + L-Histidinol phosphate -> L-Histidinol + Phosphate  (cytosol)
   Genes: WP_087016844.1 or WP_087026000.1

10. Histidinol dehydrogenase, EC 1.1.1.23
   H2O + L-Histidinol + 2 NAD+ -> 3 H+ + L-Histidine + 2 NADH  (cytosol)
   Genes: WP_087026006.1

11. Histidase r, EC 4.3.1.3
   L-Histidine -> Ammonium + Urocanate  (cytosol)
   Genes: WP_087018276.1 or WP_087019014.1

12. Urocanase, EC 4.2.1.49
   H2O + Urocanate -> 4-Imidazolone-5-propanoate  (cytosol)
   Genes: WP_087018274.1

13. Imidazolonepropionase, EC 3.5.2.7
   H2O + 4-Imidazolone-5-propanoate -> H+ + N-Formimidoyl-L-glutamate  (cytosol)
   Genes: WP_087018282.1

14. Formimidoylglutamase, EC 3.5.3.8
   H+ + H2O + N-Formimidoyl-L-glutamate -> L-Glutamate + Formamide  (cytosol)
   Genes: WP_087018272.1

Subsystem: Histidine metabolism